Spermidine biosynthesis in Pseudobacteroides cellulosolvens ATCC 35603 = DSM 2933

Class: Amine and polyamine biosynthesis. Proteins placed by automatic annotation (unreviewed entries).

Sub-pathway: spermidine from putrescine
Step 1 of 1: spermidine synthase (EC 2.5.1.16). Genes: speE (Bccel_0151, A0A0L6JGQ4)
  S-adenosyl 3-(methylsulfanyl)propylamine + putrescine = S-methyl-5'-thioadenosine + spermidine + H(+) [RHEA:12721]
